A KEGG organism pathway
Organism: Gelria sp. Kuro-4 (Prokaryotes > Bacteria > Clostridia > Gelria)
Projected from a reference pathway through KEGG orthologs, so not all of it need apply to this organism.
Only part of this genome's gene assignments is listed here.

## Reactions
- L-Alanine <=> D-Alanine (R00401, EC 5.1.1.1). Catalysed by alanine racemase: kuro4_19770.
- D-Alanine => D-Alanyl-D-alanine. ATP + 2 D-Alanine <=> ADP + Orthophosphate + D-Alanyl-D-alanine (R01150, EC 6.3.2.4). Catalysed by D-alanine-D-alanine ligase: kuro4_18480.
- D-Glutamine => D-Glutamate. D-Glutamine + H2O <=> D-Glutamate + Ammonia (R01579, EC 3.5.1.2). Catalysed by phosphoribosylformylglycinamidine synthase subunit PurQ / glutaminase: purQ (kuro4_12380).
- D-Glutamate => UDP-N-acetylmuramoyl-L-alanyl-D-glutamate. ATP + UDP-N-acetylmuramoyl-L-alanine + D-Glutamate <=> ADP + Orthophosphate + UDP-N-acetylmuramoyl-L-alanyl-D-glutamate (R02783, EC 6.3.2.9). Catalysed by UDP-N-acetylmuramoylalanine--D-glutamate ligase: murD (kuro4_14610).
- L-Glutamate <=> D-Glutamate (R00260, EC 5.1.1.3). Catalysed by glutamate racemase: murI (kuro4_26660).
- LL-2,6-Diaminoheptanedioate <=> meso-2,6-Diaminoheptanedioate (R02735, EC 5.1.1.7). Catalysed by diaminopimelate epimerase: dapF (kuro4_15080).
- meso-2,6-Diaminoheptanedioate => L-Lysine. meso-2,6-Diaminoheptanedioate <=> L-Lysine + CO2 (R00451, EC 4.1.1.20). Catalysed by diaminopimelate decarboxylase: lysA (kuro4_20730).

The pathway described above: D-Amino acid metabolism - Gelria sp. Kuro-4
KEGG pathway gek00470
Class: Metabolism > Metabolism of other amino acids
